Chorismate biosynthesis in Vreelandella sulfidaeris

Class: Metabolic intermediate biosynthesis. Proteins placed by automatic annotation (unreviewed entries).

Sub-pathway: chorismate from D-erythrose 4-phosphate and phosphoenolpyruvate
Step 1 of 7: 3-deoxy-7-phosphoheptulonate synthase (EC 2.5.1.54). Genes: DQ400_04000 (A0A365TR80), DQ400_01800 (A0A365TVI5)
  D-erythrose 4-phosphate + phosphoenolpyruvate + H2O = 7-phospho-2-dehydro-3-deoxy-D-arabino-heptonate + phosphate [RHEA:14717]
Step 2 of 7: 3-dehydroquinate synthase (EC 4.2.3.4). Genes: aroB (DQ400_04850, A0A365TRN5)
  7-phospho-2-dehydro-3-deoxy-D-arabino-heptonate = 3-dehydroquinate + phosphate [RHEA:21968]
Step 3 of 7: 3-dehydroquinate dehydratase (EC 4.2.1.10). Genes: aroQ (DQ400_12800, A0A365TP24)
  3-dehydroquinate = 3-dehydroshikimate + H2O [RHEA:21096]
Step 4 of 7: shikimate dehydrogenase (NADP(+)) (EC 1.1.1.25). Genes: DQ400_19635 (A0A365THX2), aroE (DQ400_04425, A0A365TRG8)
  shikimate + NADP(+) = 3-dehydroshikimate + NADPH + H(+) [RHEA:17737]
Step 6 of 7: 3-phosphoshikimate 1-carboxyvinyltransferase (EC 2.5.1.19). Genes: aroA (DQ400_00925, A0A365TV09)
  3-phosphoshikimate + phosphoenolpyruvate = 5-O-(1-carboxyvinyl)-3-phosphoshikimate + phosphate [RHEA:21256]
Step 7 of 7: chorismate synthase (EC 4.2.3.5). Genes: aroC (DQ400_18445, A0A365TIE8)
  5-O-(1-carboxyvinyl)-3-phosphoshikimate = chorismate + phosphate [RHEA:21020]
